DTDP-L-rhamnose biosynthesis in Aquirufa antheringensis

Class: Carbohydrate biosynthesis. Proteins placed by automatic annotation (unreviewed entries).

Member: dTDP-4-dehydrorhamnose 3,5-epimerase (EC 5.1.3.13). Genes: rfbC (EWU20_10690, A0A4Q9B9U3)
  dTDP-4-dehydro-6-deoxy-alpha-D-glucose = dTDP-4-dehydro-beta-L-rhamnose [RHEA:16969]
Member: dTDP-4-dehydrorhamnose reductase (EC 1.1.1.133). Genes: EWU20_09530 (A0A4V2IVK9)
  dTDP-beta-L-rhamnose + NADP(+) = dTDP-4-dehydro-beta-L-rhamnose + NADPH + H(+) [RHEA:21796]
